Organism: Chlorocebus sabaeus
Source: Rat Genome Database Pathway Ontology annotations
Evidence codes: ISO sequence orthology

Genes annotated directly (25):
- ACHE (acetylcholinesterase (Yt blood group)): ISO PMID:17786266
- AGRN (agrin): ISO PMID:23032192
- CHAT (choline O-acetyltransferase): ISO PMID:23677775
- CHRNA1 (cholinergic receptor nicotinic alpha 1 subunit): ISO PMID:19126755; ISO PMID:23032192
- CHRNA10 (cholinergic receptor nicotinic alpha 10 subunit): ISO PMID:19126755
- CHRNA2 (cholinergic receptor nicotinic alpha 2 subunit): ISO PMID:19126755
- CHRNA3 (cholinergic receptor nicotinic alpha 3 subunit): ISO PMID:19126755
- CHRNA4 (cholinergic receptor nicotinic alpha 4 subunit): ISO PMID:19126755
- CHRNA5 (cholinergic receptor nicotinic alpha 5 subunit): ISO PMID:19126755
- CHRNA6 (cholinergic receptor nicotinic alpha 6 subunit): ISO PMID:19126755
- CHRNA9 (cholinergic receptor nicotinic alpha 9 subunit): ISO PMID:19126755
- CHRNB1 (cholinergic receptor nicotinic beta 1 subunit): ISO PMID:19126755; ISO PMID:23032192
- CHRNB2 (cholinergic receptor nicotinic beta 2 subunit): ISO PMID:19126755
- CHRNB3 (cholinergic receptor nicotinic beta 3 subunit): ISO PMID:19126755
- CHRNB4 (cholinergic receptor nicotinic beta 4 subunit): ISO PMID:19126755
- CHRND (cholinergic receptor nicotinic delta subunit): ISO PMID:19126755; ISO PMID:23032192
- CHRNE (cholinergic receptor nicotinic epsilon subunit): ISO PMID:19126755; ISO PMID:23032192
- CHRNG (cholinergic receptor nicotinic gamma subunit): ISO PMID:19126755; ISO PMID:23032192
- DOK7 (docking protein 7): ISO PMID:23032192
- LOC103245932 (neuronal acetylcholine receptor subunit alpha-7): ISO PMID:19126755
- LRP4 (LDL receptor related protein 4): ISO PMID:23032192
- MUSK (muscle associated receptor tyrosine kinase): ISO PMID:23032192
- RAPSN (receptor associated protein of the synapse): ISO PMID:23032192
- SLC18A3 (solute carrier family 18 member A3): ISO PMID:23677775
- SLC5A7 (solute carrier family 5 member 7): ISO PMID:23677775

Pathway: acetylcholine signaling pathway via nicotinic acetylcholine receptor
Activation of the pentameric ionotropic nicotinic acetylcholine receptor leads to membrane depolarization and subsequent excitatory transmission. A salient feature of presynaptic signaling is promoting the release of various neurotransmitters depending on the neuron expressing the receptors.
Identifier: PW:0000842
Parent terms: is a acetylcholine signaling pathway
